Organism: Vanilla planifolia
Source: MapMan bin assignment (PLAZA 5.0)

Genes assigned to this bin (1):
- HPP92_026772

MapMan bin: Coenzyme metabolism > tetrahydrofolate metabolism > dihydrofolate synthetase
Identifier: 7.5.4
Parent bin: Coenzyme metabolism > tetrahydrofolate metabolism
